CCNJ: predicted functional interactions
Reactome functional interaction network. Organism: Homo sapiens.

- CCNJ has a predicted functional interaction (classifier score) with CDK2 (0.91).